# Photosynthesis > photophosphorylation > ATP synthase complex > peripheral CF1 subcomplex

Organism: Beta vulgaris subsp. vulgaris
Source: MapMan bin assignment (MapMan store resource 534)

Photosynthesis > photophosphorylation > ATP synthase complex > peripheral CF1 subcomplex > subunit alpha (1):
- alg63274.1

Photosynthesis > photophosphorylation > ATP synthase complex > peripheral CF1 subcomplex > subunit beta (1):
alg63296.1

Photosynthesis > photophosphorylation > ATP synthase complex > peripheral CF1 subcomplex > subunit gamma (2):
bv4_088420_ixmo, bv8_186220_smue

Photosynthesis > photophosphorylation > ATP synthase complex > peripheral CF1 subcomplex > subunit delta (1):
bv6_150240_akyy

Photosynthesis > photophosphorylation > ATP synthase complex > peripheral CF1 subcomplex > subunit epsilon (1):
- alg63295.1

Identifier: 1.1.9.2
Parent bin: Photosynthesis > photophosphorylation > ATP synthase complex
Child terms with annotated genes: Photosynthesis > photophosphorylation > ATP synthase complex > peripheral CF1 subcomplex > subunit alpha (1); Photosynthesis > photophosphorylation > ATP synthase complex > peripheral CF1 subcomplex > subunit beta (1); Photosynthesis > photophosphorylation > ATP synthase complex > peripheral CF1 subcomplex > subunit gamma (2); Photosynthesis > photophosphorylation > ATP synthase complex > peripheral CF1 subcomplex > subunit delta (1); Photosynthesis > photophosphorylation > ATP synthase complex > peripheral CF1 subcomplex > subunit epsilon (1)
